A KEGG organism pathway
Organism: Desulforamulus reducens (Prokaryotes > Bacteria > Clostridia > Desulforamulus)
Projected from a reference pathway through KEGG orthologs, so not all of it need apply to this organism.

## Reaction sequence 1
1) Tetrahydrofolate <=> 5,10-Methylenetetrahydrofolate. 5,10-Methylenetetrahydrofolate + Glycine + H2O <=> Tetrahydrofolate + L-Serine (R00945, EC 2.1.2.1). Catalysed by glycine hydroxymethyltransferase: Dred_3162.
2) 5,10-Methylenetetrahydrofolate <=> 5,10-Methenyltetrahydrofolate. 5,10-Methylenetetrahydrofolate + NADP+ <=> 5,10-Methenyltetrahydrofolate + NADPH (R01220, EC 1.5.1.5). Catalysed by methylenetetrahydrofolate dehydrogenase (NADP+) / methenyltetrahydrofolate cyclohydrolase: Dred_1073.
3) 5,10-Methenyltetrahydrofolate <=> 10-Formyltetrahydrofolate. 5,10-Methenyltetrahydrofolate + H2O <=> 10-Formyltetrahydrofolate + H+ (R01655, EC 3.5.4.9). Catalysed by methylenetetrahydrofolate dehydrogenase (NADP+) / methenyltetrahydrofolate cyclohydrolase: Dred_1073; methenyltetrahydrofolate cyclohydrolase: Dred_1074.
4) 10-Formyltetrahydrofolate <=> Tetrahydrofolate. Tetrahydrofolate + Formate + ATP <=> ADP + Orthophosphate + 10-Formyltetrahydrofolate (R00943, EC 6.3.4.3). Catalysed by formate--tetrahydrofolate ligase: Dred_0129.

## Further reactions
5-Methyltetrahydrofolate <=> Tetrahydrofolate. 5-Methyltetrahydrofolate + L-Homocysteine <=> Tetrahydrofolate + L-Methionine (R00946, EC 2.1.1.13). Catalysed by 5-methyltetrahydrofolate--homocysteine methyltransferase: Dred_2207; methionine synthase / methylenetetrahydrofolate reductase (NADH): Dred_1750.
Tetrahydrofolate <=> 5,10-Methylenetetrahydrofolate. [Protein]-S8-aminomethyldihydrolipoyllysine + Tetrahydrofolate <=> Dihydrolipoylprotein + 5,10-Methylenetetrahydrofolate + Ammonia (R04125, EC 2.1.2.10). Catalysed by glycine cleavage system T protein (aminomethyltransferase): Dred_0720.
5,10-Methylenetetrahydrofolate <=> Tetrahydrofolate. 5,10-Methylenetetrahydrofolate + dUMP + NADPH + H+ <=> Tetrahydrofolate + dTMP + NADP+ (R06613, EC 2.1.1.148). Catalysed by thymidylate synthase (FAD): Dred_1200, Dred_0195.
5,10-Methylenetetrahydrofolate => 5-Methyltetrahydrofolate. 5-Methyltetrahydrofolate + NAD+ <=> 5,10-Methylenetetrahydrofolate + NADH + H+ (R07168, EC 1.5.1.54). Catalysed by methylenetetrahydrofolate reductase (NADH): Dred_2192; methionine synthase / methylenetetrahydrofolate reductase (NADH): Dred_1750.
5,10-Methenyltetrahydrofolate => Folinic acid. Folinic acid <=> 5,10-Methenyltetrahydrofolate + H2O (R02300, EC 2.1.2.10). Catalysed by glycine cleavage system T protein (aminomethyltransferase): Dred_0720.
Folinic acid => 5,10-Methenyltetrahydrofolate. ATP + Folinic acid + H+ <=> ADP + Orthophosphate + 5,10-Methenyltetrahydrofolate (R02301, EC 6.3.3.2). Catalysed by 5-formyltetrahydrofolate cyclo-ligase: Dred_2882.
5,10-Methenyltetrahydrofolate => Tetrahydrofolate. 5'-Phosphoribosylglycinamide + 5,10-Methenyltetrahydrofolate + H2O <=> 5'-Phosphoribosyl-N-formylglycinamide + Tetrahydrofolate (R04326, EC 2.1.2.2). Catalysed by phosphoribosylglycinamide formyltransferase 1: Dred_2363.
10-Formyltetrahydrofolate => Tetrahydrofolate. L-Methionyl-tRNA + 10-Formyltetrahydrofolate <=> Tetrahydrofolate + N-Formylmethionyl-tRNA (R03940, EC 2.1.2.9). Catalysed by methionyl-tRNA formyltransferase: Dred_1705.
10-Formyltetrahydrofolate <=> Tetrahydrofolate. 10-Formyltetrahydrofolate + 5'-Phosphoribosylglycinamide <=> Tetrahydrofolate + 5'-Phosphoribosyl-N-formylglycinamide (R04325, EC 2.1.2.2). Catalysed by phosphoribosylglycinamide formyltransferase 1: Dred_2363.
10-Formyltetrahydrofolate <=> Tetrahydrofolate. 10-Formyltetrahydrofolate + 1-(5'-Phosphoribosyl)-5-amino-4-imidazolecarboxamide <=> Tetrahydrofolate + 1-(5'-Phosphoribosyl)-5-formamido-4-imidazolecarboxamide (R04560, EC 2.1.2.3). Catalysed by phosphoribosylaminoimidazolecarboxamide formyltransferase / IMP cyclohydrolase: Dred_2362.

## Compounds on the reference map, across all species
Tetrahydrofolate; 5,10-Methylenetetrahydrofolate; 10-Formyltetrahydrofolate; Dihydrofolate; 5-Methyltetrahydrofolate; 5,10-Methenyltetrahydrofolate; Folate; 5-Formiminotetrahydrofolate; Folinic acid

This pathway is One carbon pool by folate - Desulforamulus reducens.
KEGG pathway drm00670
Class: Metabolism > Metabolism of cofactors and vitamins

## Modules complete in this genome
C1-unit interconversion, prokaryotes (M00140)
Glycine cleavage system (M00621)

## Related pathways
Folate biosynthesis
